Phosphatidylinositol signaling pathway in Anas platyrhynchos

Class: Signal transduction. Proteins placed by automatic annotation (unreviewed entries).

Member. Genes: Anapl_03321 (R0K4H5)
  1D-myo-inositol 3,4-bisphosphate + H2O = 1D-myo-inositol 3-phosphate + phosphate [RHEA:43388]
